sporopollenin precursors biosynthesis

Organism: Catharanthus roseus
Source: CroseusCyc enzyme list, placed on PMN pathways by enzyme name (computationally predicted pathway/genome database)

Identifier: PWY-6733
Synonyms: sporopollenin monomer biosynthesis
Pathway class: Metabolic Clusters; Plant Cell Structures
Evidence in the reference record: experimental
References: PMID 21193572

Summary (from the reference record of this pathway):
Sporopollenin is a complex polymer that constitutes the outer (exine) layer of spores and pollen wall. The sporopollenin polymer confers on the exine physical strength, chemical inertness and elasticity. The chemical composition of sporopollenin remains poorly characterized due to its extreme resistance to chemical and biological degradations. However limited data indicates the presence of aliphatic polyhydroxy compounds and phenolic hydroxyl groups [PMID 14713155]. Several genes and their encoded enzymes involved in sporopollenin biosynthesis have been identified in the recent years [PMID 21193572, 19700560, 21193570, 17496121, 19218397]. The genetic and biochemical data further suggest that sporopollenin components include hydroxylated fatty acids and their derived tetraketide α-pyrones. The sporopollenin components are presumably coupled with ester and ether linkages. Nonetheless, the exact chemical nature of the sporopollenin polymer and its components still remains to be elucidated. For example, although in vitro enzyme characterization supports the presence of tetraketide α-pyrones but their occurrence in Arabidopsis has not been reported. CYP704B1, CYP703A2, ACOS5, PKSA, PKSB, TKPR1 and TKPR2 are tightly co-expressed.

Steps:
1. lauroyl-CoA + H2O => H+ + laurate + coenzyme A (EC 3.1.2.2; RXN-9627)
   no enzyme is linked to this step in the database
2. laurate + NADPH + dioxygen + H+ => 7-hydroxylaurate + NADP+ + H2O (EC 1.14.13.206; RXN-12186)
   no enzyme is linked to this step in the database
3. coenzyme A + 7-hydroxylaurate + ATP => 7-hydroxylauroyl-CoA + diphosphate + AMP (EC 6.2.1.3; RXN-12184)
   no enzyme is linked to this step in the database
4. 7-hydroxylauroyl-CoA + 3 malonyl-CoA + 2 H+ => 2-(8-hydroxy-2-oxotridecyl)-6-oxopyran-4-olate + 3 CO2 + 4 coenzyme A (RXN-16407)
   enzyme: tetraketide alpha-pyrone synthase, encoded by CRO_113006, CRO_110117
5. 2-(8-hydroxy-2-oxotridecyl)-6-oxopyran-4-olate + NADPH + H+ => 2-(2,8-dihydroxytridecyl)-6-oxopyran-4-olate + NADP+ (EC 1.1.1; RXN-16406)
   enzyme: tetraketide alpha-pyrone reductase, encoded by CRO_123405, CRO_130457
6. 7-hydroxylauroyl-CoA + 2 NADPH + 2 H+ => dodecane-1,7-diol + coenzyme A + 2 NADP+ (EC 1.2.1.84; RXN-16408)
   no enzyme is linked to this step in the database
   follows step 3
7. stearoyl-CoA + H2O => H+ + stearate + coenzyme A (EC 3.1.2.2; RXN-9624)
   no enzyme is linked to this step in the database
8. stearate + dioxygen + a reduced [NADPH-hemoprotein reductase] => 18-hydroxystearate + an oxidized [NADPH-hemoprotein reductase] + H2O (EC 1.14.14.80; RXN-16399)
   no enzyme is linked to this step in the database
9. 18-hydroxystearate + coenzyme A + ATP => 18-hydroxystearoyl-CoA + diphosphate + AMP (EC 6.2.1.3; RXN-16401)
   no enzyme is linked to this step in the database
10. 18-hydroxystearoyl-CoA + 2 NADPH + 2 H+ => 1,18-octadecane-diol + coenzyme A + 2 NADP+ (EC 1.2.1.84; RXN-16405)
   no enzyme is linked to this step in the database
11. oleoyl-CoA + H2O => H+ + oleate + coenzyme A (EC 3.1.2.2; RXN-9666)
   no enzyme is linked to this step in the database
12. oleate + dioxygen + a reduced [NADPH-hemoprotein reductase] => 18-hydroxyoleate + an oxidized [NADPH-hemoprotein reductase] + H2O (EC 1.14.14.80; RXN-16400)
   no enzyme is linked to this step in the database
13. 18-hydroxyoleate + coenzyme A + ATP => 18-hydroxyoleoyl-CoA + diphosphate + AMP (EC 6.2.1.3; RXN-16402)
   no enzyme is linked to this step in the database
14. 18-hydroxyoleoyl-CoA + 2 NADPH + 2 H+ => (9Z)-octadec-9-ene-1,18-diol + coenzyme A + 2 NADP+ (EC 1.2.1.84; RXN-16404)
   no enzyme is linked to this step in the database
15. palmitoyl-CoA + H2O => H+ + palmitate + coenzyme A (EC 3.1.2.2; PALMITOYL-COA-HYDROLASE-RXN)
   enzyme: palmitoyl-CoA thioesterase, encoded by CRO_117302, CRO_112651, CRO_125659, CRO_127380
16. palmitate + dioxygen + a reduced [NADPH-hemoprotein reductase] => 16-hydroxypalmitate + an oxidized [NADPH-hemoprotein reductase] + H2O (EC 1.14.14.80; RXN-16398)
   no enzyme is linked to this step in the database
17. 16-hydroxypalmitate + coenzyme A + ATP => 16-hydroxypalmitoyl-CoA + diphosphate + AMP (EC 6.2.1.3; RXN-16389)
   no enzyme is linked to this step in the database
18. 16-hydroxypalmitoyl-CoA + 2 NADPH + 2 H+ => 1,16-hexadecane-diol + coenzyme A + 2 NADP+ (EC 1.2.1.84; RXN-16403)
   no enzyme is linked to this step in the database

Genes (8): CRO_113006, CRO_110117, CRO_123405, CRO_130457, CRO_117302, CRO_112651, CRO_125659, CRO_127380
